Nutrient uptake > nitrogen assimilation > glutamate deamination > glutamate dehydrogenase
Arabidopsis thaliana, MapMan bin assignment (MapMan store resource 532)

Identifier: 25.1.5.1
Parent bin: Nutrient uptake > nitrogen assimilation > glutamate deamination

Genes assigned to this bin (4):
AT1G51720, GDH1, GDH2, GDH3
